DTTP biosynthesis in Blautia liquoris

Class: Pyrimidine metabolism. Proteins placed by automatic annotation (unreviewed entries).

Member: thymidylate synthase (EC 2.1.1.45). Genes: thyA (INP51_00980, A0A7M2RH71)
  dUMP + (6R)-5,10-methylene-5,6,7,8-tetrahydrofolate = 7,8-dihydrofolate + dTMP [RHEA:12104]
